Organism: Phytopseudomonas punonensis. Proteins placed by automatic annotation (unreviewed entries).

Other members. Genes: SAMN05216288_1407 (A0A1M6YW94)

Pathway: nitrate reduction (assimilation) (nitrogen metabolism) in Phytopseudomonas punonensis.
